One subsystem of EMBL GEMs Urinacoccus massiliensis FC2, a genome-scale metabolic model of Urinacoccus massiliensis FC2: 3 reactions.
The model file names no subsystems; reactions are grouped by the subsystem or pathway that their identifiers have in BiGG, VMH, KEGG or MetaCyc, so a group may be only a fragment of its pathway.

- Two linked disacharide tetrapeptide and tripeptide murein units (uncrosslinked, middle of chain) => N-Acetyl-D-glucosamine(anhydrous)N-Acetylmuramyl-tripeptide + N-Acetyl-D-glucosamine(anhydrous)N-Acetylmuramyl-tetrapeptide in the periplasm. Murein lytic transglycosylase (murein4p3p) (periplasm), no gene assigned.
- N-Acetyl-D-glucosamine(anhydrous)N-Acetylmuramyl-tripeptide + H2O => L-alanine-D-glutamate-meso-2,6-diaminoheptanedioate + N-Acetyl-D-glucosamine(anhydrous)N-Acetylmuramic acid in the periplasm. N-Acetyl-D-glucosamine(anhydrous)N-Acetylmuramyl-tripeptide amidase (periplasm), no gene assigned.
- N-Acetyl-D-glucosamine(anhydrous)N-Acetylmuramyl-tetrapeptide + H2O => L-alanine-D-glutamate-meso-2,6-diaminoheptanedioate-D-alanine + N-Acetyl-D-glucosamine(anhydrous)N-Acetylmuramic acid in the periplasm. N-Acetyl-D-glucosamine(anhydrous)N-Acetylmuramyl-tetrapeptide amidase (periplasm), no gene assigned.

Subsystem: Murein Recycling